Valine, leucine, and isoleucine metabolism in Bacillus hemicellulosilyticus JCM 9152
Subsystem of EMBL GEMs Bacillus hemicellulosilyticus JCM 9152, a genome-scale metabolic model of Bacillus hemicellulosilyticus JCM 9152. It holds 15 reactions and 9 genes.
The model file names no subsystems; reactions are grouped by the subsystem or pathway that their identifiers have in BiGG, VMH, KEGG or MetaCyc, so a group may be only a fragment of its pathway.

- H+ + 2 Pyruvate => (S)-2-Acetolactate + CO2 in the cytosol. Acetolactate synthase (EC 2.2.1.6), encoded by WP_035342615.1 and WP_081727934.1.
- (R)-2,3-Dihydroxy-3-methylbutanoate + NADP+ <=> (S)-2-Acetolactate + H+ + NADPH in the cytosol. Ketol-acid reductoisomerase (2,3-dihydroxy-3-methylbutanoate) (EC 1.1.1.86), encoded by WP_035342617.1.
- (R)-2,3-Dihydroxy-3-methylbutanoate => 3-Methyl-2-oxobutanoate + H2O in the cytosol. Dihydroxy-acid dehydratase (2,3-dihydroxy-3-methylbutanoate) (EC 4.2.1.9), encoded by WP_035341020.1 or WP_035342913.1.
- 3-Methyl-2-oxobutanoate + Acetyl-CoA + H2O => 3-Carboxy-3-hydroxy-4-methylpentanoate + CoA + H+ in the cytosol. 2-isopropylmalate synthase (EC 2.3.3.13), encoded by WP_035346839.1.
- 2-Isopropylmaleate + H2O <=> 3-Carboxy-3-hydroxy-4-methylpentanoate in the cytosol. 2-isopropylmalate hydratase (EC 4.2.1.33), no gene assigned.
- 2-Oxoglutarate + L-Valine <=> 3-Methyl-2-oxobutanoate + L-Glutamate in the cytosol. Valine transaminase (EC 2.6.1.6), encoded by WP_035343435.1.
- 2-Oxoglutarate + L-Isoleucine <=> (S)-3-Methyl-2-oxopentanoate + L-Glutamate in the cytosol. Isoleucine transaminase (EC 2.6.1.42), encoded by WP_035343435.1.
- 2-Oxoglutarate + L-Leucine <=> 4-Methyl-2-oxopentanoate + L-Glutamate in the cytosol. Leucine transaminase (EC 2.6.1.67), encoded by WP_035343435.1.
- 3-Carboxy-2-hydroxy-4-methylpentanoate + NAD+ => 3-Carboxy-4-methyl-2-oxopentanoate + H+ + NADH in the cytosol. 3-isopropylmalate dehydrogenase (EC 1.1.1.85), encoded by WP_035342619.1.
- 3-Carboxy-4-methyl-2-oxopentanoate + H+ => 4-Methyl-2-oxopentanoate + CO2 in the cytosol. 2-Oxo-4-methyl-3-carboxypentanoate decarboxylation (EC 1.1.1.85), spontaneous (no gene).
- 3-Carboxy-2-hydroxy-4-methylpentanoate <=> 2-Isopropylmaleate + H2O in the cytosol. 3-isopropylmalate dehydratase (EC 4.2.1.33), no gene assigned.
- L-Threonine => 2-Oxobutanoate + Ammonium in the cytosol. L-threonine deaminase (EC 4.3.1.19), encoded by WP_035340246.1.
- 2-Oxobutanoate + H+ + Pyruvate => (S)-2-Aceto-2-hydroxybutanoate + CO2 in the cytosol. 2-aceto-2-hydroxybutanoate synthase (EC 2.2.1.6), encoded by WP_035342615.1 and WP_081727934.1.
- (S)-2-Aceto-2-hydroxybutanoate + H+ + NADPH <=> (R)-2,3-Dihydroxy-3-methylpentanoate + NADP+ in the cytosol. Ketol-acid reductoisomerase (2-Acetolactate) (EC 1.1.1.86), encoded by WP_035342617.1.
- (R)-2,3-Dihydroxy-3-methylpentanoate => (S)-3-Methyl-2-oxopentanoate + H2O in the cytosol. Dihydroxy-acid dehydratase (2,3-dihydroxy-3-methylpentanoate) (EC 4.2.1.9), encoded by WP_035341020.1 or WP_035342913.1.